Organism: Vibrio gigantis. Proteins placed by automatic annotation (unreviewed entries).

Sub-pathway: L-serine from 3-phospho-D-glycerate
Step 1 of 3: phosphoglycerate dehydrogenase (EC 1.1.1.95); 2-oxoglutarate reductase (EC 1.1.1.399). Genes: serA (F4W18_20395, A0A5M9NFE7)
  (2R)-3-phosphoglycerate + NAD(+) = 3-phosphooxypyruvate + NADH + H(+) [RHEA:12641]
  (R)-2-hydroxyglutarate + NAD(+) = 2-oxoglutarate + NADH + H(+) [RHEA:49612]
Step 2 of 3: phosphoserine transaminase (EC 2.6.1.52). Genes: serC (F4W18_07980, A0A5M9P1U6)
  O-phospho-L-serine + 2-oxoglutarate = 3-phosphooxypyruvate + L-glutamate [RHEA:14329]
  4-(phosphooxy)-L-threonine + 2-oxoglutarate = (R)-3-hydroxy-2-oxo-4-phosphooxybutanoate + L-glutamate [RHEA:16573]
Step 3 of 3: phosphoserine phosphatase (EC 3.1.3.3). Genes: F4W18_12620 (A0A5M9NYH4)
  O-phospho-L-serine + H2O = L-serine + phosphate [RHEA:21208]
  O-phospho-D-serine + H2O = D-serine + phosphate [RHEA:24873]

Pathway: L-serine biosynthesis (amino-acid biosynthesis) in Vibrio gigantis.
